Citric Acid Cycle in Bacillus akibai JCM 9157
Subsystem of EMBL GEMs Bacillus akibai JCM 9157, a genome-scale metabolic model of Bacillus akibai JCM 9157. It holds 8 reactions and 12 genes.
The model file names no subsystems; reactions are grouped by the subsystem or pathway that their identifiers have in BiGG, VMH, KEGG or MetaCyc, so a group may be only a fragment of its pathway.

1. Fumarase, EC 4.2.1.2
   Fumarate + H2O <-> L-Malate  (cytosol)
   Genes: WP_035666347.1 or WP_035666388.1

2. Malate dehydrogenase, EC 1.1.1.37
   L-Malate + NAD+ <-> H+ + NADH + Oxaloacetate  (cytosol)
   Genes: WP_035662882.1

3. Citrate synthase, EC 2.3.3.3
   Acetyl-CoA + H2O + Oxaloacetate -> Citrate + CoA + H+  (cytosol)
   Genes: WP_035662885.1

4. Aconitase, EC 4.2.1.3
   Citrate <-> Isocitrate  (cytosol)
   Genes: WP_035665246.1

5. Isocitrate dehydrogenase (NADP), EC 1.1.1.42
   Isocitrate + NADP+ <-> 2-Oxoglutarate + CO2 + NADPH  (cytosol)
   Genes: WP_035662884.1

6. Malate dehydrogenase (ubiquinone 8 as acceptor)
   L-Malate + Ubiquinone-8 -> Oxaloacetate + Ubiquinol-8  (cytosol)
   Genes: WP_035666562.1

7. Succinate dehydrogenase, EC 1.3.5.1
   FADH2 + Fumarate -> FAD + Succinate  (cytosol)
   Genes: WP_035664024.1 and WP_035664025.1 and WP_035664027.1

8. Succinyl-CoA synthetase (ADP-forming), EC 6.2.1.5
   ATP + CoA + Succinate <-> ADP + Phosphate + Succinyl-CoA  (cytosol)
   Genes: WP_035662610.1 and WP_035662613.1